Nucleotide Salvage Pathway in Mesonia mobilis DSM 19841
Subsystem of EMBL GEMs Mesonia mobilis DSM 19841, a genome-scale metabolic model of Mesonia mobilis DSM 19841. It holds 93 reactions and 40 genes.
The model file names no subsystems; reactions are grouped by the subsystem or pathway that their identifiers have in BiGG, VMH, KEGG or MetaCyc, so a group may be only a fragment of its pathway.

1. Adenylate kinase (ADK1), EC 2.7.4.3
   AMP + ATP <=> 2 ADP  (cytosol)
   Genes: IE046_RS15060 [WP_027885301_1]

2. Adentylate kinase (GTP) (ADK3), EC 2.7.4.4
   AMP + GTP <=> ADP + GDP  (cytosol)
   Genes: gmk [WP_027885129_1] or IE046_RS15060 [WP_027885301_1]

3. Ap4A synthetase (AP4AS), EC 2.7.7
   2 ATP + H+ => P1,P4-Bis(5'-adenosyl) tetraphosphate + Diphosphate  (cytosol)
   Genes: lysS [WP_027885705_1]

4. Ap4A hydrolase (AP4AH), EC 3.6.1.41
   P1,P4-Bis(5'-adenosyl) tetraphosphate + H2O => 2 ADP + 2 H+  (cytosol)
   Genes: IE046_RS11815 [WP_027885149_1]

5. ATP amine hydrolysis (spontaneous) (ATPHs), EC 3.5.4.18
   ATP + H+ + H2O => ITP + Ammonium  (cytosol)
   Genes: none (spontaneous)

6. Adentylate kinase (ITP) (ADK4)
   AMP + ITP <=> ADP + IDP  (cytosol)
   Genes: IE046_RS15060 [WP_027885301_1]

7. Nucleoside-triphosphatase (ITP) (NTP10), EC 3.6.1.5
   H2O + ITP => H+ + IDP + Phosphate  (cytosol)
   Genes: rsgA [WP_027884361_1]

8. Nucleoside triphosphate pyrophosphorylase (itp) (NTPP9), EC 3.6.1.8
   H2O + ITP => H+ + IMP + Diphosphate  (cytosol)
   Genes: IE046_RS09865 [WP_027884477_1] or mazG [WP_027884565_1]

9. 5'-nucleotidase (IMP) (NTD11), EC 3.1.3.5
   H2O + IMP => Inosine + Phosphate  (cytosol)
   Genes: surE [WP_027884965_1] or IE046_RS12685 [WP_027886228_1]

10. Purine-nucleoside phosphorylase (Inosine) (PUNP5), EC 2.4.2.15
   Inosine + Phosphate <=> Hypoxanthine + Alpha-D-Ribose 1-phosphate  (cytosol)
   Genes: IE046_RS04620 [WP_027883923_1] or IE046_RS08425 [WP_036243503_1]

11. Hypoxanthine phosphoribosyltransferase (Hypoxanthine) (HXPRT), EC 2.4.2.8
   Hypoxanthine + 5-Phospho-alpha-D-ribose 1-diphosphate => IMP + Diphosphate  (cytosol)
   Genes: WP_027885300.1

12. Purine-nucleoside phosphorylase (Deoxyinosine) (PUNP6), EC 2.4.2.4
   Deoxyinosine + Phosphate <=> 2-Deoxy-D-ribose 1-phosphate + Hypoxanthine  (cytosol)
   Genes: IE046_RS04620 [WP_027883923_1] or IE046_RS08425 [WP_036243503_1]

13. Deoxyuridine phosphorylase (DURIPP), EC 2.4.2.4
   Deoxyuridine + Phosphate <=> 2-Deoxy-D-ribose 1-phosphate + Uracil  (cytosol)
   Genes: IE046_RS09705 [WP_027884450_1] or IE046_RS08425 [WP_036243503_1]

14. Purine-nucleoside phosphorylase (Deoxyadenosine) (PUNP2), EC 2.4.2.1
   Deoxyadenosine + Phosphate <=> 2-Deoxy-D-ribose 1-phosphate + Adenine  (cytosol)
   Genes: IE046_RS04620 [WP_027883923_1] or IE046_RS08425 [WP_036243503_1]

15. Purine-nucleoside phosphorylase (Deoxyguanosine) (PUNP4), EC 2.4.2.4
   Deoxyguanosine + Phosphate <=> 2-Deoxy-D-ribose 1-phosphate + Guanine  (cytosol)
   Genes: IE046_RS04620 [WP_027883923_1] or IE046_RS08425 [WP_036243503_1]

16. Thymidine phosphorylase (TMDPP), EC 2.4.2.4
   Phosphate + Thymidine <=> 2-Deoxy-D-ribose 1-phosphate + Thymine  (cytosol)
   Genes: IE046_RS09705 [WP_027884450_1]

17. Guanine deaminase (GUAD), EC 3.5.4.3
   Guanine + H+ + H2O => Ammonium + Xanthine  (cytosol)
   Genes: IE046_RS12180 [WP_027886322_1]

18. Purine-nucleoside phosphorylase (Xanthosine) (PUNP7), EC 2.4.2.1
   Phosphate + Xanthosine <=> Alpha-D-Ribose 1-phosphate + Xanthine  (cytosol)
   Genes: IE046_RS04620 [WP_027883923_1] or IE046_RS08425 [WP_036243503_1]

19. Purine-nucleoside phosphorylase (Adenosine) (PUNP1), EC 2.4.2.1
   Adenosine + Phosphate <=> Adenine + Alpha-D-Ribose 1-phosphate  (cytosol)
   Genes: IE046_RS04620 [WP_027883923_1] or IE046_RS08425 [WP_036243503_1]

20. Adenine deaminase (ADD), EC 3.5.4.2
   Adenine + H+ + H2O => Hypoxanthine + Ammonium  (cytosol)
   Genes: WP_051191366.1

21. Adenine phosphoribosyltransferase (ADPT), EC 2.4.2.8
   Adenine + 5-Phospho-alpha-D-ribose 1-diphosphate => AMP + Diphosphate  (cytosol)
   Genes: WP_027885300.1 or IE046_RS02455 [WP_027886082_1]

22. Purine-nucleoside phosphorylase (Guanosine) (PUNP3), EC 2.4.2.15
   Guanosine + Phosphate <=> Guanine + Alpha-D-Ribose 1-phosphate  (cytosol)
   Genes: IE046_RS04620 [WP_027883923_1] or IE046_RS08425 [WP_036243503_1]

23. Guanine phosphoribosyltransferase (GUAPRT), EC 2.4.2.8
   Guanine + 5-Phospho-alpha-D-ribose 1-diphosphate => GMP + Diphosphate  (cytosol)
   Genes: WP_027885300.1 or IE046_RS02455 [WP_027886082_1]

24. Guanylate kinase (GMP:ATP) (GK1), EC 2.7.4.8
   ATP + GMP <=> ADP + GDP  (cytosol)
   Genes: gmk [WP_027885129_1]

25. 5'-nucleotidase (GMP) (NTD9), EC 3.1.3.5
   GMP + H2O => Guanosine + Phosphate  (cytosol)
   Genes: surE [WP_027884965_1] or IE046_RS12690 [WP_027886227_1] or IE046_RS12685 [WP_027886228_1]

26. Pyrimidine-nucleoside phosphorylase (uracil) (PYNP2r), EC 2.4.2.3
   Phosphate + Uridine <=> Alpha-D-Ribose 1-phosphate + Uracil  (cytosol)
   Genes: IE046_RS04620 [WP_027883923_1]

27. Uracil phosphoribosyltransferase (UPPRT), EC 2.4.2.9
   5-Phospho-alpha-D-ribose 1-diphosphate + Uracil => Diphosphate + UMP  (cytosol)
   Genes: pyrR [WP_027883779_1] or IE046_RS06500 [WP_027884155_1]

28. 5'-nucleotidase (UMP) (NTD2), EC 3.1.3.5
   H2O + UMP => Phosphate + Uridine  (cytosol)
   Genes: surE [WP_027884965_1] or IE046_RS13150 [WP_027885310_1] or IE046_RS12690 [WP_027886227_1] or IE046_RS12685 [WP_027886228_1]

29. Uridine kinase  ATPUridine (URIK1), EC 2.7.1.48
   ATP + Uridine => ADP + H+ + UMP  (cytosol)
   Genes: udk [WP_027886290_1]

30. UMP kinase (UMPK), EC 2.7.4.4
   ATP + UMP <=> ADP + UDP  (cytosol)
   Genes: pyrH [WP_027884904_1] or cmk [WP_036243209_1]

31. Uridine kinase (GTP:Uridine) (URIK2), EC 2.7.1.48
   GTP + Uridine => GDP + H+ + UMP  (cytosol)
   Genes: udk [WP_027886290_1]

32. Xanthine phosphoribosyltransferase (XPPT), EC 2.4.2.8
   5-Phospho-alpha-D-ribose 1-diphosphate + Xanthine => Diphosphate + Xanthosine 5'-phosphate  (cytosol)
   Genes: WP_027885300.1

33. 5'-nucleotidase (XMP) (NTD10), EC 3.1.3.5
   H2O + Xanthosine 5'-phosphate => Phosphate + Xanthosine  (cytosol)
   Genes: surE [WP_027884965_1] or IE046_RS12690 [WP_027886227_1] or IE046_RS12685 [WP_027886228_1]

34. Cytosine deaminase (CSND), EC 3.5.4.1
   Cytosine + H+ + H2O => Ammonium + Uracil  (cytosol)
   Genes: IE046_RS00565 [WP_027884786_1]

35. Cytidylate kinase (CMP) (CYTK1), EC 2.7.4.25
   ATP + CMP <=> ADP + CDP  (cytosol)
   Genes: cmk [WP_036243209_1]

36. Nucleoside-diphosphate kinase (ATP:CDP) (NDPK3), EC 2.7.4.6
   ATP + CDP <=> ADP + CTP  (cytosol)
   Genes: IE046_RS12495 [WP_027886266_1]

37. Nucleoside-triphosphatase (CTP) (NTP5), EC 3.6.1.5
   CTP + H2O => CDP + H+ + Phosphate  (cytosol)
   Genes: rsgA [WP_027884361_1]

38. Pyruvate kinase(4) (PYK4), EC 2.7.1.40
   CDP + H+ + Phosphoenolpyruvate => CTP + Pyruvate  (cytosol)
   Genes: pyk [WP_027885173_1]

39. Nucleoside triphosphate pyrophosphorylase (ctp) (NTPP4), EC 3.6.1.8
   CTP + H2O => CMP + H+ + Diphosphate  (cytosol)
   Genes: mazG [WP_027884565_1]

40. Ribonucleoside triphosphate reductase  CTP (RNTR3), EC 1.17.4.2
   CTP + Reduced thioredoxin => DCTP + H2O + Oxidized thioredoxin  (cytosol)
   Genes: IE046_RS14015 [WP_027885599_1]

41. Nucleoside-diphosphate kinase (ATP:dCDP) (NDPK7), EC 2.7.4.6
   ATP + DCDP <=> ADP + DCTP  (cytosol)
   Genes: IE046_RS12495 [WP_027886266_1]

42. Nucleoside triphosphate pyrophosphorylase (dctp) (NTPP3), EC 3.6.1.65
   DCTP + H2O => DCMP + H+ + Diphosphate  (cytosol)
   Genes: mazG [WP_027884565_1]

43. Cytidylate kinase (dCMP) (CYTK2), EC 2.7.4.25
   ATP + DCMP <=> ADP + DCDP  (cytosol)
   Genes: cmk [WP_036243209_1]

44. 5'-nucleotidase (dCMP) (NTD3), EC 3.1.3.89
   DCMP + H2O => Deoxycytidine + Phosphate  (cytosol)
   Genes: surE [WP_027884965_1] or IE046_RS12690 [WP_027886227_1]

45. Deoxycytidine deaminase (DCYTD), EC 3.5.4.5
   Deoxycytidine + H+ + H2O => Deoxyuridine + Ammonium  (cytosol)
   Genes: IE046_RS09390 [WP_027885648_1]

46. Deoxyuridine kinase (ATP:Deoxyuridine) (DURIK1), EC 2.7.1.21
   ATP + Deoxyuridine => ADP + DUMP + H+  (cytosol)
   Genes: IE046_RS00055 [WP_027884691_1]

47. 5'-nucleotidase (dUMP) (NTD1), EC 3.1.3.89
   DUMP + H2O => Deoxyuridine + Phosphate  (cytosol)
   Genes: surE [WP_027884965_1] or IE046_RS13150 [WP_027885310_1] or IE046_RS12690 [WP_027886227_1]

48. Thymidylate synthase (TMDS), EC 2.1.1.45
   DUMP + 5,10-Methylenetetrahydrofolate => 7,8-Dihydrofolate + DTMP  (cytosol)
   Genes: IE046_RS07885 [WP_027884405_1]

49. DTMP kinase (DTMPK), EC 2.7.4.9
   ATP + DTMP <=> ADP + DTDP  (cytosol)

50. Nucleoside-diphosphate kinase (ATP:dTDP) (NDPK4), EC 2.7.4.6
   ATP + DTDP <=> ADP + DTTP  (cytosol)
   Genes: IE046_RS12495 [WP_027886266_1]

51. Nucleoside triphosphate pyrophosphorylase (dttp) (NTPP7), EC 3.6.1.19
   DTTP + H2O => DTMP + H+ + Diphosphate  (cytosol)
   Genes: mazG [WP_027884565_1]

52. 5'-nucleotidase (dTMP) (NTD5), EC 3.1.3.89
   DTMP + H2O => Phosphate + Thymidine  (cytosol)
   Genes: surE [WP_027884965_1] or IE046_RS13150 [WP_027885310_1] or IE046_RS12690 [WP_027886227_1]

53. Thymidine kinase (ATP:thymidine) (TMDK1), EC 2.7.1.21
   ATP + Thymidine => ADP + DTMP + H+  (cytosol)
   Genes: IE046_RS00055 [WP_027884691_1]

54. Uridylate kinase (dUMP) (URIDK2r), EC 2.7.4.9
   ATP + DUMP <=> ADP + DUDP  (cytosol)
   Genes: cmk [WP_036243209_1]

55. Nucleoside-diphosphate kinase (ATP:dUDP) (NDPK6), EC 2.7.4.6
   ATP + DUDP <=> ADP + DUTP  (cytosol)
   Genes: IE046_RS12495 [WP_027886266_1]

56. DUTP diphosphatase (DUTPDP), EC 3.6.1.23
   DUTP + H2O => DUMP + H+ + Diphosphate  (cytosol)
   Genes: mazG [WP_027884565_1] or dut [WP_027885192_1]

57. Ribonucleoside-diphosphate reductase (CDP) (RNDR3), EC 1.17.4.1
   CDP + Reduced thioredoxin => DCDP + H2O + Oxidized thioredoxin  (cytosol)
   Genes: IE046_RS08325 [WP_027885026_1] or trxA [WP_027885818_1]

58. GTP amine hydrolysis (spontaneous) (GTPHs)
   GTP + H+ + H2O => Ammonium + XTP  (cytosol)
   Genes: none (spontaneous)

59. Nucleoside triphosphate pyrophosphorylase (xtp) (NTPP11), EC 3.6.1.66
   H2O + XTP => H+ + Diphosphate + Xanthosine 5'-phosphate  (cytosol)
   Genes: IE046_RS09865 [WP_027884477_1]

60. Nucleoside-diphosphate kinase (ATP:GDP) (NDPK1), EC 2.7.4.6
   ATP + GDP <=> ADP + GTP  (cytosol)
   Genes: IE046_RS12495 [WP_027886266_1]

61. Nucleoside-diphosphate kinase (ATP:UDP) (NDPK2), EC 2.7.4.6
   ATP + UDP <=> ADP + UTP  (cytosol)
   Genes: IE046_RS12495 [WP_027886266_1]

62. Nucleoside triphosphate pyrophosphorylase (utp) (NTPP8), EC 3.6.1.8
   H2O + UTP => H+ + Diphosphate + UMP  (cytosol)
   Genes: mazG [WP_027884565_1]

63. Ribonucleoside triphosphate reductase  UTP (RNTR4), EC 1.17.4.2
   Reduced thioredoxin + UTP => DUTP + H2O + Oxidized thioredoxin  (cytosol)
   Genes: IE046_RS14015 [WP_027885599_1]

64. Nicotinate-nucleotide adenylyltransferase (NNATr), EC 2.7.7.18
   ATP + H+ + Nicotinate D-ribonucleotide <=> Deamino-NAD+ + Diphosphate  (cytosol)
   Genes: nadD [WP_027885130_1]

65. 5'-nucleotidase (CMP) (NTD4), EC 3.1.3.91
   CMP + H2O => Cytidine + Phosphate  (cytosol)
   Genes: surE [WP_027884965_1] or IE046_RS12690 [WP_027886227_1] or IE046_RS12685 [WP_027886228_1]

66. Cytidine deaminase (CYTD), EC 3.5.4.5
   Cytidine + H+ + H2O => Ammonium + Uridine  (cytosol)
   Genes: IE046_RS09390 [WP_027885648_1]

67. ATP:cytidine 5'-phosphotransferase (CYTDK1), EC 2.7.1.48
   ATP + Cytidine => ADP + CMP + H+  (cytosol)
   Genes: udk [WP_027886290_1]

68. Cytidine kinase (GTP) (CYTDK2), EC 2.7.1.48
   Cytidine + GTP => CMP + GDP + H+  (cytosol)
   Genes: udk [WP_027886290_1]

69. 5'-nucleotidase (AMP) (NTD7), EC 3.1.3.5
   AMP + H2O => Adenosine + Phosphate  (cytosol)
   Genes: surE [WP_027884965_1] or IE046_RS12690 [WP_027886227_1] or IE046_RS12685 [WP_027886228_1]

70. Adenosine deaminase (ADA), EC 3.5.4.4
   Adenosine + H+ + H2O => Inosine + Ammonium  (cytosol)
   Genes: IE046_RS02745 [WP_027886137_1]

71. Adenosine kinase (ADNK1), EC 2.7.1.74
   Adenosine + ATP => ADP + AMP + H+  (cytosol)
   Genes: IE046_RS07815 [WP_027884391_1] or IE046_RS11650 [WP_027885180_1] or IE046_RS15060 [WP_027885301_1]

72. Nucleoside-triphosphatase (GTP) (NTP3), EC 3.6.5.6
   GTP + H2O => GDP + H+ + Phosphate  (cytosol)
   Genes: rsgA [WP_027884361_1]

73. Nucleoside triphosphate pyrophosphorylase (gtp) (NTPP2), EC 3.6.1.8
   GTP + H2O => GMP + H+ + Diphosphate  (cytosol)
   Genes: IE046_RS06705 [WP_027884191_1] or mazG [WP_027884565_1]

74. Nucleoside triphosphate pyrophosphorylase (atp) (NTPP6), EC 3.6.1.8
   ATP + H2O => AMP + H+ + Diphosphate  (cytosol)
   Genes: mazG [WP_027884565_1]

75. Pyruvate kinase(2) (PYK2), EC 2.7.1.40
   H+ + Phosphoenolpyruvate + UDP => Pyruvate + UTP  (cytosol)
   Genes: pyk [WP_027885173_1]

76. Pyruvate kinase(3) (PYK3), EC 2.7.1.40
   GDP + H+ + Phosphoenolpyruvate => GTP + Pyruvate  (cytosol)
   Genes: pyk [WP_027885173_1]

77. Ribonucleoside-diphosphate reductase (ADP) (RNDR1), EC 1.17.4.1
   ADP + Reduced thioredoxin => DADP + H2O + Oxidized thioredoxin  (cytosol)
   Genes: IE046_RS08325 [WP_027885026_1] or trxA [WP_027885818_1]

78. Deoxyadenylate kinase (DADK), EC 2.7.4.3
   ATP + DAMP <=> ADP + DADP  (cytosol)
   Genes: IE046_RS10425 [WP_027884580_1] or IE046_RS15060 [WP_027885301_1]

79. Nucleoside-diphosphate kinase (ATP:dADP) (NDPK8), EC 2.7.4.6
   ATP + DADP <=> ADP + DATP  (cytosol)
   Genes: IE046_RS12495 [WP_027886266_1]

80. DATP amine hydrolysis (spontaneous) (DATPHs)
   DATP + H+ + H2O => DITP + Ammonium  (cytosol)
   Genes: none (spontaneous)

81. Nucleoside triphosphate pyrophosphorylase (ditp) (NTPP10), EC 3.6.1.66
   DITP + H2O => DIMP + H+ + Diphosphate  (cytosol)
   Genes: IE046_RS09865 [WP_027884477_1] or mazG [WP_027884565_1]

82. 5'-nucleotidase (dIMP) (NTD12)
   DIMP + H2O => Deoxyinosine + Phosphate  (cytosol)
   Genes: surE [WP_027884965_1]

83. Nucleoside triphosphate pyrophosphorylase (datp) (NTPP5), EC 3.6.1.19
   DATP + H2O => DAMP + H+ + Diphosphate  (cytosol)
   Genes: mazG [WP_027884565_1]

84. 5'-nucleotidase (dAMP) (NTD6), EC 3.1.3.89
   DAMP + H2O => Deoxyadenosine + Phosphate  (cytosol)
   Genes: surE [WP_027884965_1] or IE046_RS12690 [WP_027886227_1]

85. Ribonucleoside-diphosphate reductase (GDP) (RNDR2), EC 1.17.4.1
   GDP + Reduced thioredoxin => DGDP + H2O + Oxidized thioredoxin  (cytosol)
   Genes: IE046_RS08325 [WP_027885026_1] or trxA [WP_027885818_1]

86. Deoxyguanylate kinase (dGMP:ATP) (DGK1), EC 2.7.4.8
   ATP + DGMP <=> ADP + DGDP  (cytosol)
   Genes: gmk [WP_027885129_1]

87. Nucleoside-diphosphate kinase (ATP:dGDP) (NDPK5), EC 2.7.4.6
   ATP + DGDP <=> ADP + DGTP  (cytosol)
   Genes: IE046_RS12495 [WP_027886266_1]

88. Nucleoside triphosphate pyrophosphorylase (dgtp) (NTPP1), EC 3.6.1.19
   DGTP + H2O => DGMP + H+ + Diphosphate  (cytosol)
   Genes: IE046_RS06705 [WP_027884191_1] or mazG [WP_027884565_1]

89. 5'-nucleotidase (dGMP) (NTD8), EC 3.1.3.89
   DGMP + H2O => Deoxyguanosine + Phosphate  (cytosol)
   Genes: surE [WP_027884965_1] or IE046_RS12690 [WP_027886227_1]

90. Nucleoside triphosphate tripolyhydrolase (NTPTP1), EC 3.1.5.1
   DGTP + H2O => Deoxyguanosine + Inorganic triphosphate  (cytosol)
   Genes: IE046_RS00575 [WP_027884788_1]

91. Ribonucleoside-diphosphate reductase (UDP) (RNDR4), EC 1.17.4.1
   Reduced thioredoxin + UDP => DUDP + H2O + Oxidized thioredoxin  (cytosol)
   Genes: IE046_RS08325 [WP_027885026_1] or trxA [WP_027885818_1]

92. Ribonucleoside triphosphate reductase  ATP (RNTR1), EC 1.17.4.2
   ATP + Reduced thioredoxin => DATP + H2O + Oxidized thioredoxin  (cytosol)
   Genes: IE046_RS14015 [WP_027885599_1]

93. Ribonucleoside triphosphate reductase  GTP (RNTR2), EC 1.17.4.2
   GTP + Reduced thioredoxin => DGTP + H2O + Oxidized thioredoxin  (cytosol)
   Genes: IE046_RS14015 [WP_027885599_1]